Glycolysis / Gluconeogenesis - Nitrosopumilus piranensis
KEGG pathway nid00010
Organism: Nitrosopumilus piranensis (Prokaryotes > Archaea > Nitrososphaerota > Nitrosopumilus)
Projected from a reference pathway through KEGG orthologs, so not all of it need apply to this organism.
Only part of this genome's gene assignments is listed here.
Class: Metabolism > Carbohydrate metabolism

Glycolysis is the process of converting glucose into pyruvate and generating small amounts of ATP (energy) and NADH (reducing power). It is a central pathway that produces important precursor metabolites: six-carbon compounds of glucose-6P and fructose-6P and three-carbon compounds of glycerone-P, glyceraldehyde-3P, glycerate-3P, phosphoenolpyruvate, and pyruvate. Acetyl-CoA, another important precursor metabolite, is produced by oxidative decarboxylation of pyruvate. When the enzyme genes of this pathway are examined in completely sequenced genomes, the reaction steps of three-carbon compounds from glycerone-P to pyruvate form a conserved core module, which is found in almost all organisms and which sometimes contains operon structures in bacterial genomes. Gluconeogenesis is a synthesis pathway of glucose from noncarbohydrate precursors. It is essentially a reversal of glycolysis with minor variations of alternative paths.

Gluconeogenesis, oxaloacetate => fructose-6P (module M00003, complete in this genome):
(1) Oxaloacetate => Phosphoenolpyruvate. ATP + Oxaloacetate <=> ADP + Phosphoenolpyruvate + CO2 (R00341, EC 4.1.1.49). Catalysed by phosphoenolpyruvate carboxykinase (ATP): pck (NPIRD3C_1975).
(2) Phosphoenolpyruvate <=> 2-Phospho-D-glycerate. 2-Phospho-D-glycerate <=> Phosphoenolpyruvate + H2O (R00658, EC 4.2.1.11). Catalysed by enolase 1/2/3: eno (NPIRD3C_0719).
(3) 2-Phospho-D-glycerate <=> 3-Phospho-D-glycerate (R01518, EC 5.4.2.11, 5.4.2.12). Catalysed by 2,3-bisphosphoglycerate-dependent phosphoglycerate mutase: NPIRD3C_0528; 2,3-bisphosphoglycerate-independent phosphoglycerate mutase: NPIRD3C_1739.
(4) 3-Phospho-D-glycerate <=> 3-Phospho-D-glyceroyl phosphate. ATP + 3-Phospho-D-glycerate <=> ADP + 3-Phospho-D-glyceroyl phosphate (R01512, EC 2.7.2.3). Catalysed by phosphoglycerate kinase: pgk (NPIRD3C_1780).
(5) 3-Phospho-D-glyceroyl phosphate <=> D-Glyceraldehyde 3-phosphate. D-Glyceraldehyde 3-phosphate + Orthophosphate + NAD+ <=> 3-Phospho-D-glyceroyl phosphate + NADH + H+ (R01061, EC 1.2.1.59). Catalysed by glyceraldehyde-3-phosphate dehydrogenase (NAD(P)+) (phosphorylating): NPIRD3C_1371. Alternatively: D-Glyceraldehyde 3-phosphate + Orthophosphate + NADP+ <=> 3-Phospho-D-glyceroyl phosphate + NADPH + H+ (R01063, EC 1.2.1.59). Catalysed by glyceraldehyde-3-phosphate dehydrogenase (NAD(P)+) (phosphorylating): NPIRD3C_1371.
(6) D-Glyceraldehyde 3-phosphate <=> Glycerone phosphate (R01015, EC 5.3.1.1). Catalysed by triosephosphate isomerase (TIM): tpiA (NPIRD3C_1214).
(7) Glycerone phosphate + D-Glyceraldehyde 3-phosphate <=> D-Fructose 1,6-bisphosphate. D-Fructose 1,6-bisphosphate <=> Glycerone phosphate + D-Glyceraldehyde 3-phosphate (R01068, EC 4.1.2.13). Catalysed by fructose 1,6-bisphosphate aldolase/phosphatase: fbp (NPIRD3C_1121); fructose-bisphosphate aldolase / 2-amino-3,7-dideoxy-D-threo-hept-6-ulosonate synthase: aroA (NPIRD3C_1721).
(8) D-Fructose 1,6-bisphosphate => D-Fructose 6-phosphate. D-Fructose 1,6-bisphosphate + H2O <=> D-Fructose 6-phosphate + Orthophosphate (R00762, EC 3.1.3.11). Catalysed by fructose 1,6-bisphosphate aldolase/phosphatase: fbp.

Further reactions:
- alpha-D-Glucose 6-phosphate <=> D-Fructose 6-phosphate (R13199, EC 5.3.1.9). Catalysed by glucose/mannose-6-phosphate isomerase: NPIRD3C_0076.
- Pyruvate <=> Acetyl-CoA. 2 Reduced ferredoxin + Acetyl-CoA + CO2 + 2 H+ <=> 2 Oxidized ferredoxin + Pyruvate + CoA (R01196, EC 1.2.7.11). Catalysed by 2-oxoglutarate/2-oxoacid ferredoxin oxidoreductase subunit alpha: NPIRD3C_1949; 2-oxoglutarate/2-oxoacid ferredoxin oxidoreductase subunit beta: NPIRD3C_1948.
- alpha-D-Glucose 6-phosphate <=> beta-D-Glucose 6-phosphate (R02739, EC 5.3.1.9). Catalysed by glucose/mannose-6-phosphate isomerase: NPIRD3C_0076.
- alpha-D-Glucose 6-phosphate <=> beta-D-Fructose 6-phosphate (R02740, EC 5.3.1.9). Catalysed by glucose/mannose-6-phosphate isomerase: NPIRD3C_0076.
- Pyruvate <=> Phosphoenolpyruvate. ATP + Pyruvate + Orthophosphate <=> AMP + Phosphoenolpyruvate + Diphosphate (R00206, EC 2.7.9.1). Catalysed by pyruvate, orthophosphate dikinase: NPIRD3C_1213.
- Acetate => Acetyl-CoA. ATP + Acetate + CoA <=> AMP + Diphosphate + Acetyl-CoA (R00235, EC 6.2.1.1). Catalysed by acetyl-CoA synthetase: NPIRD3C_1332, acsA (NPIRD3C_1545).
- Ethanol <=> Acetaldehyde. Ethanol + NAD+ <=> Acetaldehyde + NADH + H+ (R00754, EC 1.1.1.1). Catalysed by alcohol dehydrogenase, propanol-preferring: NPIRD3C_0912, adh (NPIRD3C_1754).
- D-Glucose 1-phosphate <=> alpha-D-Glucose 6-phosphate (R00959, EC 5.4.2.2). Catalysed by phosphomannomutase / phosphoglucomutase: NPIRD3C_0615.

Modules complete in this genome:
- Gluconeogenesis, oxaloacetate => fructose-6P (M00003)
